One subsystem of Gut microbiome atlas model msp_0309, a genome-scale metabolic model of unclassified Blautia (metagenomic species pangenome msp_0309): 18 reactions.
The model file names no subsystems; reactions are grouped by the subsystem or pathway that their identifiers have in BiGG, VMH, KEGG or MetaCyc, so a group may be only a fragment of its pathway.

reaction | equation | compartment | EC | gene rule | PMID
L-Glutamate:NADP+ oxidoreductase (deaminating) | NADPH + NH3 + 2-Oxoglutarate + H+ → H2O + NADP + L-Glutamate | cytosol | 1.4.1.3, 1.4.1.4 | - | -
L-Glutamate:ammonia ligase (ADP-forming) | ATP + NH3 + L-Glutamate → ADP + Phosphate + L-Glutamine + H+ | cytosol | 6.3.1.2 | - | -
L-Glutamate:NADP+ oxidoreductase (transaminating) | NADPH + 2-Oxoglutarate + L-Glutamine + H+ → NADP + 2 L-Glutamate | cytosol | 1.4.1.13 | - | -
L-Alanine:2-oxoglutarate aminotransferase | 2-Oxoglutarate + L-Alanine ⇌ Pyruvate + L-Glutamate | cytosol | 2.6.1.2 | - | -
L-Glutamate 1-carboxy-lyase | L-Glutamate + H+ → CO2 + GABA | cytosol | 4.1.1.15, 4.1.1.19 | - | -
4-Aminobutanoate:2-oxoglutarate aminotransferase | 2-Oxoglutarate + GABA ⇌ L-Glutamate + 4-Oxobutanoate | cytosol | 2.6.1.19 | - | -
L-Aspartate:2-oxoglutarate aminotransferase | 2-Oxoglutarate + L-Aspartate ⇌ L-Glutamate + Oxaloacetate | cytosol | 2.6.1.1 | - | -
L-1-Pyrroline-5-carboxylate:NAD+ oxidoreductase | NADH + L-Glutamate + H+ → 2 H2O + NAD + 1-Pyrroline-5-carboxylate | cytosol | 1.5.1.12 | - | -
L-1-Pyrroline-5-carboxylate:NAD+ oxidoreductase | NADPH + L-Glutamate + H+ → 2 H2O + NADP + 1-Pyrroline-5-carboxylate | cytosol | 1.5.1.12 | - | -
L-Glutamine amidohydrolase | H2O + L-Glutamine → NH3 + L-Glutamate | cytosol | 3.5.1.2, 3.5.1.38, 6.3.5.5 | - | -
L-aspartate:L-glutamine amido-ligase (AMP-forming) | H2O + ATP + L-Aspartate + L-Glutamine → PPi + AMP + L-Glutamate + L-Asparagine | cytosol | 6.3.5.4 | - | -
L-Asparagine amidohydrolase | H2O + L-Asparagine → NH3 + L-Aspartate | cytosol | 3.5.1.1, 3.5.1.38 | - | -
L-Aspartic acid:oxygen oxidoreductase (deaminating) | H2O + O2 + L-Aspartate → NH3 + H2O2 + Oxaloacetate | cytosol | 1.4.3.2, 1.4.3.16 | - | -
L-Aspartate:ammonia ligase (AMP-forming) | ATP + NH3 + L-Aspartate → PPi + AMP + L-Asparagine | cytosol | 6.3.1.1 | - | -
L-Aspartate racemase | L-Aspartate ⇌ D-Aspartate | cytosol | 5.1.1.13 | - | -
L-Citrulline:L-aspartate ligase (AMP-forming) | ATP + L-Aspartate + Citrulline ⇌ PPi + AMP + L-Argininosuccinate | cytosol | 6.3.4.5 | - | -
N-(L-Argininosuccinate) arginie-lyase | L-Argininosuccinate → L-Arginine + Fumarate | cytosol | 4.3.2.1 | - | -
L-Glutamine:D-fructose-6-phosphate aminotransferase (hexose | L-Glutamine + D-fructose-6-phosphate → L-Glutamate + D-Glucosamine phosphate | cytosol | 2.6.1.16 | - | -

Subsystem: Alanine, aspartate and glutamate metabolism